AMP biosynthesis via de novo pathway in Kushneria phyllosphaerae

Class: Purine metabolism. Proteins placed by automatic annotation (unreviewed entries).

Sub-pathway: AMP from IMP
Step 1 of 2: adenylosuccinate synthase (EC 6.3.4.4). Genes: purA (KSP9073_02546, A0A2R8CNN1)
  IMP + L-aspartate + GTP = N(6)-(1,2-dicarboxyethyl)-AMP + GDP + phosphate + 2 H(+) [RHEA:15753]
Step 2 of 2: adenylosuccinate lyase (EC 4.3.2.2). Genes: purB (KSP9073_02565, A0A2R8CNQ8)
  (2S)-2-[5-amino-1-(5-phospho-beta-D-ribosyl)imidazole-4-carboxamido]succinate = 5-amino-1-(5-phospho-beta-D-ribosyl)imidazole-4-carboxamide + fumarate [RHEA:23920]
  N(6)-(1,2-dicarboxyethyl)-AMP = fumarate + AMP [RHEA:16853]
